# Phagosome - Fulmarus glacialis (Northern fulmar)
KEGG pathway fga04145
Organism: Fulmarus glacialis (Northern fulmar) (Eukaryotes > Animals > Birds > other Neoaves)
Genes are placed on KEGG's reference pathway by orthology. The organism may not use every step.
Class: Cellular Processes > Transport and catabolism

Phagocytosis is the process of taking in relatively large particles by a cell, and is a central mechanism in the tissue remodeling, inflammation, and defense against infectious agents. A phagosome is formed when the specific receptors on the phagocyte surface recognize ligands on the particle surface. After formation, nascent phagosomes progressively acquire digestive characteristics. This maturation of phagosomes involves regulated interaction with the other membrane organelles, including recycling endosomes, late endosomes and lysosomes. The fusion of phagosomes and lysosomes releases toxic products that kill most bacteria and degrade them into fragments. However, some bacteria have strategies to escape the bactericidal mechanisms associated with phagocytosis and survive within host phagocytes.

[Interactions and regulation (reference wiring, genes placed by orthology)]
The complex of EEA1 + RAB5A/RAB5C binds PIK3C3.
The complex of DYNC1H1 group (DYNC1H1, DYNC1LI1, DYNC1LI2, 104079269 [DYNC1I], 104084416 [DYNC1I]) + RAB7A/RAB7B + RILP binds the complex of 104072922 [TUBA] group (104072922 [TUBA], 104073269 [TUBA], 104079449 [TUBA], 104080058 [TUBA], 104081763 [TUBA], 104081764 [TUBA]) + TUBB6 group (TUBB6, 104071683 [TUBB], 104078322 [TUBB], 104079636 [TUBB]).
104072922 [TUBA] group binds TUBB6 group.

[Genes]
104074645: LOW QUALITY PROTEIN: tyrosine-protein kinase SYK-like [K05855; EC 2.7.10.2]
104080002: tyrosine-protein kinase SYK [K05855; EC 2.7.10.2]
104070977: vesicle-associated membrane protein 3-like [K13505]
STX12 (104070659): syntaxin-12 [K13813]
STX7 (104080843): syntaxin-7 [K08488]
104072104: actin, cytoplasmic type 5 isoform X1 [K05692]
ACTB (104075348): actin, cytoplasmic 1 [K05692]
104081166: actin, cytoplasmic 1 isoform X1 [K05692]
DNM1 (104075131): LOW QUALITY PROTEIN: dynamin-1 [K01528; EC 3.6.5.5]
STX18 (104077966): syntaxin-18 [K08492]
SEC22B (104077638): vesicle-trafficking protein SEC22b [K08517]
PIK3CA (104069747): phosphatidylinositol 4,5-bisphosphate 3-kinase catalytic subunit alpha isoform [K00922; EC 2.7.1.153]
PIK3CB (104073008): phosphatidylinositol 4,5-bisphosphate 3-kinase catalytic subunit beta isoform [K00922; EC 2.7.1.153]
PIK3CD (104083406): phosphatidylinositol 4,5-bisphosphate 3-kinase catalytic subunit delta isoform isoform X1 [K00922; EC 2.7.1.153]
PIK3R1 (104071302): phosphatidylinositol 3-kinase regulatory subunit alpha isoform X1 [K02649]
PIK3R2 (104072668): LOW QUALITY PROTEIN: phosphatidylinositol 3-kinase regulatory subunit beta [K02649]
PIK3R3 (104083214): phosphatidylinositol 3-kinase regulatory subunit gamma [K02649]
GAPVD1 (104074473): GTPase-activating protein and VPS9 domain-containing protein 1 isoform X1 [K27566]
RABGEF1 (104071019): rab5 GDP/GTP exchange factor isoform X1 [K20131]
RAB5A (104074858): ras-related protein Rab-5A isoform X1 [K07887]
RAB5C (104071624): ras-related protein Rab-5C isoform X1 [K07889]
EEA1 (104079217): LOW QUALITY PROTEIN: early endosome antigen 1 [K12478]
PIK3C3 (104069567): phosphatidylinositol 3-kinase catalytic subunit type 3 [K00914; EC 2.7.1.137]
HGS (104079617): hepatocyte growth factor-regulated tyrosine kinase substrate [K12182]
104083335: V-type proton ATPase catalytic subunit A-like [K02145; EC 7.1.2.2]
104077260: V-type proton ATPase subunit B [K02147]
ATP6V1C1 (104071315): V-type proton ATPase subunit C 1 [K02148]
ATP6V1C2 (104083779): V-type proton ATPase subunit C 2 [K02148]
ATP6V1D (104078358): V-type proton ATPase subunit D [K02149]
ATP6V1E1 (104080884): V-type proton ATPase subunit E 1 [K02150]
ATP6V1G1 (104073900): V-type proton ATPase subunit G 1 [K02152]
ATP6V1G3 (104083707): V-type proton ATPase subunit G 3 [K02152]
ATP6V0E1 (104081877): V-type proton ATPase subunit e 1 [K02153]
ATP6V0A2 (104072753): V-type proton ATPase 116 kDa subunit a isoform 2 [K02154]
ATP6V0A4 (104078176): V-type proton ATPase 116 kDa subunit a isoform 4 [K02154]
ATP6V0A1 (104080324): V-type proton ATPase 116 kDa subunit a isoform 1 [K02154]
104073141: V-type proton ATPase subunit d 1 [K02146]
104073414: V-type proton ATPase subunit d 2 [K02146]
ATP6V1H (104076325): V-type proton ATPase subunit H [K02144]
ATP6V0C (104072056): V-type proton ATPase 16 kDa proteolipid subunit [K02155]
ATP6V0B (104076912): V-type proton ATPase 21 kDa proteolipid subunit [K03661]
MON1A (104079526): vacuolar fusion protein MON1 homolog A [K20195]
104070089: vacuolar fusion protein CCZ1 homolog [K27045]
RAB7A (104071483): ras-related protein Rab-7a isoform X1 [K07897; EC 3.6.5.2]
RAB7B (104076607): ras-related protein Rab-7b [K07898]
RILP (104076620): rab-interacting lysosomal protein [K13883]
OSBPL1A (104070168): oxysterol-binding protein-related protein 1 [K20174]
104082125: LOW QUALITY PROTEIN: oxysterol-binding protein-related protein 2-like [K20174]
DYNC1H1 (104080195): LOW QUALITY PROTEIN: cytoplasmic dynein 1 heavy chain 1 [K10413]
104079269: cytoplasmic dynein 1 intermediate chain 2 isoform X1 [K10415]
104084416: cytoplasmic dynein 1 intermediate chain 1 [K10415]
DYNC1LI1 (104075269): cytoplasmic dynein 1 light intermediate chain 1 [K10416]
DYNC1LI2 (104082040): cytoplasmic dynein 1 light intermediate chain 2 [K10416]
DYNC2LI1 (104073519): cytoplasmic dynein 2 light intermediate chain 1 [K10417]
104070064: dynein light chain 1, cytoplasmic-like [K10418]
104072503: dynein light chain 1, cytoplasmic-like [K10418]
DYNLL2 (104083483): dynein light chain 2, cytoplasmic [K10418]
DYNLRB2 (104075778): dynein light chain roadblock-type 2 [K10419]
DYNLRB1 (104080312): dynein light chain roadblock-type 1 [K10419]
DYNLT3 (104071040): dynein light chain Tctex-type 3 [K10420]
DYNLT1 (104071496): dynein light chain Tctex-type 1 [K10420]
DCTN2 (104077214): dynactin subunit 2 [K10424]
DCTN3 (104069775): dynactin subunit 3 [K10425]
DCTN4 (104082795): dynactin subunit 4 isoform X1 [K10426]
DCTN5 (104071880): dynactin subunit 5 isoform X1 [K10427]
DCTN6 (104081496): dynactin subunit 6 [K10428]
ACTR1A (104082774): alpha-centractin [K16575]
ACTR10 (104076162): actin-related protein 10 [K16576]
104072922: tubulin alpha-3 chain [K07374]
104073269: tubulin alpha-3 chain isoform X1 [K07374]
104079449: tubulin alpha-5 chain [K07374]
104080058: tubulin alpha-8 chain [K07374]
104081763: tubulin alpha-4 chain-like [K07374]
104081764: tubulin alpha-4 chain isoform X1 [K07374]
104071683: tubulin beta-7 chain [K07375]
104078322: tubulin beta-6 chain isoform X1 [K07375]
TUBB6 (104079524): tubulin beta-6 chain [K07375]
104079636: tubulin beta chain isoform X1 [K07375]
VPS39 (104075117): vam6/Vps39-like protein [K20183]
VPS11 (104082538): vacuolar protein sorting-associated protein 11 homolog [K20179]
VPS41 (104078807): vacuolar protein sorting-associated protein 41 homolog isoform X1 [K20184]
VPS18 (104078498): vacuolar protein sorting-associated protein 18 homolog [K20181]
VPS33A (104078512): vacuolar protein sorting-associated protein 33A [K20182]
LAMP2 (104071048): lysosome-associated membrane glycoprotein 2 [K06528]
LAMP1 (104074428): lysosome-associated membrane glycoprotein 1 [K06528]
M6PR (104083584): cation-dependent mannose-6-phosphate receptor [K10089]
NOS1 (104079195): nitric oxide synthase, brain [K13240; EC 1.14.13.39]
104083379: myeloperoxidase-like [K10789; EC 1.11.2.2]
104083380: myeloperoxidase-like [K10789; EC 1.11.2.2]
104078655: cathepsin L1 [K01365; EC 3.4.22.15]
104081458: cathepsin S-like [K01368; EC 3.4.22.27]
104081459: cathepsin S-like [K01368; EC 3.4.22.27]
CTSB (104078893): cathepsin B [K01363; EC 3.4.22.1]
CTSD (104083467): cathepsin D [K01379; EC 3.4.23.5]
SEC61A2 (104070113): protein transport protein Sec61 subunit alpha isoform 2 [K10956]
SEC61A1 (104076528): protein transport protein Sec61 subunit alpha isoform 1 [K10956]
SEC61B (104072066): protein transport protein Sec61 subunit beta [K09481]
SEC61G (104071590): protein transport protein Sec61 subunit gamma [K07342]
104081860: LOW QUALITY PROTEIN: calreticulin-like [K08057]
104083951: LOW QUALITY PROTEIN: calnexin-like [K08054]
104084255: complement component receptor 1-like protein [K04011]
ITGB2 (104077728): integrin beta-2 [K06464]
C3 (104072294): complement C3 [K03990]
COLEC11 (104074122): collectin-11 isoform X1 [K10066]
COLEC12 (104071137): collectin-12 [K10062]
104083085: LOW QUALITY PROTEIN: mannose-binding protein C-like [K03991]
104083095: pulmonary surfactant-associated protein A1-like [K10067]
104083103: pulmonary surfactant-associated protein A-like [K10067]
ITGAV (104083714): integrin alpha-V [K06487]
ITGA2 (104082020): integrin alpha-2 [K06481]
ITGB1 (104076741): integrin beta-1 [K05719]
ITGB3 (104074328): integrin beta-3 [K06493]
ITGB5 (104069269): integrin beta-5 [K06588]
THBS1 (104070507): thrombospondin-1 [K16857]
COMP (104072547): cartilage oligomeric matrix protein [K04659]
THBS2 (104079963): thrombospondin-2 [K04659]
104084007: thrombospondin-4 [K04659]
104069477: toll-like receptor 2 type-1 [K10159]
104077048: toll-like receptor 2 type-2 [K10159]
104069357: toll-like receptor 1 [K05398]
TLR4 (104083104): LOW QUALITY PROTEIN: toll-like receptor 4 [K10160]
CD14 (104075353): monocyte differentiation antigen CD14 [K04391]
PLA2R1 (104069138): secretory phospholipase A2 receptor [K06560]
104069846: macrophage mannose receptor 1-like [K06560]
104069883: macrophage mannose receptor 1-like [K06560]
104071212: macrophage mannose receptor 1-like [K06560]
104072047: macrophage mannose receptor 1-like [K06560]
104076256: hepatic lectin-like [K06563]
104080782: macrophage receptor MARCO-like [K13884]
SCARB1 (104070259): scavenger receptor class B member 1 [K13885]
CD36 (104078441): platelet glycoprotein 4 [K06259]
TIMD4 (104081337): T-cell immunoglobulin and mucin domain-containing protein 4 [K26936]
CYBB (104077856): cytochrome b-245 heavy chain [K21421; EC 1.-.-.-]
RAC1 (104071456): ras-related C3 botulinum toxin substrate 1 [K04392]
104080594: ras-related C3 botulinum toxin substrate 2 [K07860]
NCF1 (104076861): neutrophil cytosol factor 1 [K08011]
NCF2 (104070125): neutrophil cytosol factor 2 [K08010]
NCF4 (104079082): neutrophil cytosol factor 4 [K08012]
RUBCN (104079584): run domain Beclin-1 interacting and cysteine-rich containing protein [K19330]
BECN1 (104077029): beclin-1 [K08334]
PIK3R4 (104069752): phosphoinositide 3-kinase regulatory subunit 4 [K08333; EC 2.7.11.1]
GABARAPL2 (104072297): gamma-aminobutyric acid receptor-associated protein-like 2 [K08341]
104080670: gamma-aminobutyric acid receptor-associated protein-like 1 [K08341]
104071473: microtubule-associated proteins 1A/1B light chain 3C-like [K10435]
104077844: microtubule-associated proteins 1A/1B light chain 3B [K10435]
104079304: microtubule-associated proteins 1A/1B light chain 3C-like [K10435]
104083681: microtubule-associated proteins 1A/1B light chain 3A [K10435]
ATG4A (104076445): cysteine protease ATG4A [K08342; EC 3.4.22.-]
ATG4C (104076485): cysteine protease ATG4C [K08342; EC 3.4.22.-]
ATG4B (104081110): cysteine protease ATG4B [K08342; EC 3.4.22.-]
104079686: autophagy protein 5 [K08339]
ATG16L1 (104077296): autophagy-related protein 16-1 isoform X1 [K17890]
ATG7 (104081826): ubiquitin-like modifier-activating enzyme ATG7 [K08337]
ATG3 (104070827): ubiquitin-like-conjugating enzyme ATG3 [K08343]
SNAP23 (104084018): synaptosomal-associated protein 23 isoform X1 [K08508]
RAB27A (104071750): ras-related protein Rab-27A [K07885]
RAB27B (104083268): ras-related protein Rab-27B [K07886]
VAMP2 (104072201): vesicle-associated membrane protein 2 [K13504]
VAMP7 (104071447): vesicle-associated membrane protein 7 isoform X1 [K08515]
HVCN1 (104081146): voltage-gated hydrogen channel 1 [K22644]
104081922: LOW QUALITY PROTEIN: cystic fibrosis transmembrane conductance regulator-like [K05031; EC 5.6.1.6]
104073234: LOW QUALITY PROTEIN: mast cell protease 1A-like [K01319; EC 3.4.21.20]
104082542: ficolin-2-like [K10104]
104079781: LOW QUALITY PROTEIN: serum albumin-like [K16141]
